# Tryptophan metabolism - Microbacterium maritypicum
KEGG pathway mliq00380
Organism: Microbacterium maritypicum (Prokaryotes > Bacteria > Actinomycetota > Microbacterium)
Derived from the reference map by orthology, which does not show that the pathway is active here.
Class: Metabolism > Amino acid metabolism

## Reactions
- L-Tryptophan => L-Formylkynurenine. L-Tryptophan + Oxygen <=> L-Formylkynurenine (R00678, EC 1.13.11.11). Catalysed by tryptophan 2,3-dioxygenase: NMQ05_15245.
- 3-Hydroxy-L-kynurenine => 3-Hydroxyanthranilate. 3-Hydroxy-L-kynurenine + H2O <=> 3-Hydroxyanthranilate + L-Alanine (R02668, EC 3.7.1.3). Catalysed by kynureninase: NMQ05_15255.
- 3-Hydroxyanthranilate => Cinnavalininate. 2 3-Hydroxyanthranilate + 4 Oxygen <=> Cinnavalininate + 2 Superoxide + 2 Hydrogen peroxide + 2 H+ (R02670, EC 1.11.1.6). Catalysed by catalase: NMQ05_17620.
- Indole-3-acetaldehyde => Indole-3-acetate. Indole-3-acetaldehyde + NAD+ + H2O <=> Indole-3-acetate + NADH + H+ (R02678, EC 1.2.1.3). Catalysed by aldehyde dehydrogenase (NAD+): NMQ05_07535.
- (Indol-3-yl)acetamide => Indole-3-acetate. (Indol-3-yl)acetamide + H2O <=> Indole-3-acetate + Ammonia (R03096, EC 3.5.1.4). Catalysed by amidase: NMQ05_15240.
- L-Formylkynurenine => Formylanthranilate. L-Formylkynurenine + H2O <=> Formylanthranilate + L-Alanine (R03936, EC 3.7.1.3). Catalysed by kynureninase: NMQ05_15255.
- L-Kynurenine => Anthranilate. L-Kynurenine + H2O <=> Anthranilate + L-Alanine (R00987, EC 3.7.1.3). Catalysed by kynureninase: NMQ05_15255.
- 2-Oxoadipate => Glutaryl-CoA. 2-Oxoadipate + CoA + NAD+ <=> Glutaryl-CoA + CO2 + NADH + H+ (R01933, EC 1.2.1.-). Catalysed by dihydrolipoyl dehydrogenase: lpdA (NMQ05_07050), lpdA (NMQ05_08365).
- Glutaryl-CoA => Crotonoyl-CoA. Glutaryl-CoA + Electron-transferring flavoprotein <=> Crotonoyl-CoA + Reduced electron-transferring flavoprotein + CO2 (R02488, EC 1.3.8.6). Catalysed by glutaryl-CoA dehydrogenase: NMQ05_05455.
- Crotonoyl-CoA => (S)-3-Hydroxybutanoyl-CoA. (S)-3-Hydroxybutanoyl-CoA <=> Crotonoyl-CoA + H2O (R03026, EC 4.2.1.17). Catalysed by enoyl-CoA hydratase: NMQ05_15955.
- Acetoacetyl-CoA => Acetyl-CoA. 2 Acetyl-CoA <=> CoA + Acetoacetyl-CoA (R00238, EC 2.3.1.9). Catalysed by acetyl-CoA C-acetyltransferase: NMQ05_10155.
- 5-Hydroxyindoleacetaldehyde => 5-Hydroxyindoleacetate. 5-Hydroxyindoleacetaldehyde + NAD+ + H2O <=> 5-Hydroxyindoleacetate + H+ + NADH (R04903, EC 1.2.1.3). Catalysed by aldehyde dehydrogenase (NAD+): NMQ05_07535.
